Organism: Prasinoderma coloniale
Source: MapMan bin assignment (PLAZA 5.0)

Genes assigned to this bin (1):
- PRCOL_00000791

MapMan bin: Protein biosynthesis > translation initiation > Pre-Initiation Complex (PIC) module > eIF3 mRNA-to-PIC binding complex > component eIF3b
Identifier: 17.4.1.3.2
Parent bin: Protein biosynthesis > translation initiation > Pre-Initiation Complex (PIC) module > eIF3 mRNA-to-PIC binding complex
